# Aminoacyl-tRNA biosynthesis - Fusobacterium periodonticum
KEGG pathway fpei00970
Organism: Fusobacterium periodonticum (Prokaryotes > Bacteria > Fusobacteriota > Fusobacterium)
Projected from a reference pathway through KEGG orthologs, so not all of it need apply to this organism.
Class: Genetic Information Processing > Translation

[Reactions]
- L-Tyrosine => L-Tyrosyl-tRNA(Tyr). ATP + L-Tyrosine + tRNA(Tyr) <=> AMP + Diphosphate + L-Tyrosyl-tRNA(Tyr) (R02918, EC 6.1.1.1). Catalysed by tyrosyl-tRNA synthetase: C4N17_09650.
- L-Alanine => L-Alanyl-tRNA. ATP + L-Alanine + tRNA(Ala) <=> AMP + Diphosphate + L-Alanyl-tRNA (R03038, EC 6.1.1.7). Catalysed by alanyl-tRNA synthetase: C4N17_01635, C4N17_00600.
- L-Arginine => L-Arginyl-tRNA(Arg). ATP + L-Arginine + tRNA(Arg) <=> AMP + Diphosphate + L-Arginyl-tRNA(Arg) (R03646, EC 6.1.1.19). Catalysed by arginyl-tRNA synthetase: C4N17_12225.
- L-Asparagine => L-Asparaginyl-tRNA(Asn). ATP + L-Asparagine + tRNA(Asn) <=> AMP + Diphosphate + L-Asparaginyl-tRNA(Asn) (R03648, EC 6.1.1.22). Catalysed by asparaginyl-tRNA synthetase: C4N17_09945.
- L-Asparaginyl-tRNA(Asn) => L-Aspartyl-tRNA(Asn). L-Asparaginyl-tRNA(Asn) + L-Glutamate + Orthophosphate + ADP <=> L-Aspartyl-tRNA(Asn) + L-Glutamine + ATP + H2O (R04212, EC 6.3.5.6). Catalysed by aspartyl-tRNA(Asn)/glutamyl-tRNA(Gln) amidotransferase subunit A: gatA (C4N17_04200); aspartyl-tRNA(Asn)/glutamyl-tRNA(Gln) amidotransferase subunit B: C4N17_04195; aspartyl-tRNA(Asn)/glutamyl-tRNA(Gln) amidotransferase subunit C: C4N17_04205.
- L-Cysteine => L-Cysteinyl-tRNA(Cys). ATP + L-Cysteine + tRNA(Cys) <=> AMP + Diphosphate + L-Cysteinyl-tRNA(Cys) (R03650, EC 6.1.1.16). Catalysed by cysteinyl-tRNA synthetase: C4N17_09135; cysteinyl-tRNA synthetase, unknown class: C4N17_00250.
- Glutaminyl-tRNA => L-Glutamyl-tRNA(Gln). Glutaminyl-tRNA + L-Glutamate + Orthophosphate + ADP <=> L-Glutamyl-tRNA(Gln) + L-Glutamine + ATP + H2O (R03905, EC 6.3.5.7). Catalysed by aspartyl-tRNA(Asn)/glutamyl-tRNA(Gln) amidotransferase subunit A: gatA; aspartyl-tRNA(Asn)/glutamyl-tRNA(Gln) amidotransferase subunit B: C4N17_04195; aspartyl-tRNA(Asn)/glutamyl-tRNA(Gln) amidotransferase subunit C: C4N17_04205.
- Glycine => Glycyl-tRNA(Gly). ATP + Glycine + tRNA(Gly) <=> AMP + Diphosphate + Glycyl-tRNA(Gly) (R03654, EC 6.1.1.14). Catalysed by glycyl-tRNA synthetase alpha chain: glyQ (C4N17_07495); glycyl-tRNA synthetase beta chain: C4N17_07490.
- L-Histidine => L-Histidyl-tRNA(His). ATP + L-Histidine + tRNA(His) <=> AMP + Diphosphate + L-Histidyl-tRNA(His) (R03655, EC 6.1.1.21). Catalysed by histidyl-tRNA synthetase: C4N17_05740.
- L-Isoleucine => L-Isoleucyl-tRNA(Ile). ATP + L-Isoleucine + tRNA(Ile) <=> AMP + Diphosphate + L-Isoleucyl-tRNA(Ile) (R03656, EC 6.1.1.5). Catalysed by isoleucyl-tRNA synthetase: C4N17_07505.
- L-Leucine => L-Leucyl-tRNA. ATP + L-Leucine + tRNA(Leu) <=> AMP + Diphosphate + L-Leucyl-tRNA (R03657, EC 6.1.1.4). Catalysed by leucyl-tRNA synthetase: C4N17_00265.
- L-Lysine => L-Lysyl-tRNA. ATP + L-Lysine + tRNA(Lys) <=> AMP + Diphosphate + L-Lysyl-tRNA (R03658, EC 6.1.1.6). Catalysed by lysyl-tRNA synthetase, class II: lysS (C4N17_07810).
- L-Methionine => L-Methionyl-tRNA. ATP + L-Methionine + tRNA(Met) <=> AMP + Diphosphate + L-Methionyl-tRNA (R03659, EC 6.1.1.10). Catalysed by methionyl-tRNA synthetase: C4N17_03720.
- L-Methionyl-tRNA + 10-Formyltetrahydrofolate <=> Tetrahydrofolate + N-Formylmethionyl-tRNA (R03940, EC 2.1.2.9). Catalysed by methionyl-tRNA formyltransferase: C4N17_12685.
- L-Phenylalanine => L-Phenylalanyl-tRNA(Phe). ATP + L-Phenylalanine + tRNA(Phe) <=> AMP + Diphosphate + L-Phenylalanyl-tRNA(Phe) (R03660, EC 6.1.1.20). Catalysed by phenylalanyl-tRNA synthetase alpha chain: C4N17_10980; phenylalanyl-tRNA synthetase beta chain: pheT (C4N17_10985).
- L-Proline => L-Prolyl-tRNA(Pro). ATP + L-Proline + tRNA(Pro) <=> AMP + Diphosphate + L-Prolyl-tRNA(Pro) (R03661, EC 6.1.1.15). Catalysed by prolyl-tRNA synthetase: C4N17_08030.
- L-Serine => L-Seryl-tRNA(Ser). ATP + L-Serine + tRNA(Ser) <=> AMP + Diphosphate + L-Seryl-tRNA(Ser) (R03662, EC 6.1.1.11). Catalysed by seryl-tRNA synthetase: C4N17_10710.
- L-Threonine => L-Threonyl-tRNA(Thr). ATP + L-Threonine + tRNA(Thr) <=> AMP + Diphosphate + L-Threonyl-tRNA(Thr) (R03663, EC 6.1.1.3). Catalysed by threonyl-tRNA synthetase: C4N17_04255.
- L-Tryptophan => L-Tryptophanyl-tRNA(Trp). ATP + L-Tryptophan + tRNA(Trp) <=> AMP + Diphosphate + L-Tryptophanyl-tRNA(Trp) (R03664, EC 6.1.1.2). Catalysed by tryptophanyl-tRNA synthetase: trpS (C4N17_02235).
- L-Valine => L-Valyl-tRNA(Val). ATP + L-Valine + tRNA(Val) <=> AMP + Diphosphate + L-Valyl-tRNA(Val) (R03665, EC 6.1.1.9). Catalysed by valyl-tRNA synthetase: C4N17_02085.
- L-Aspartate => L-Aspartyl-tRNA(Asp). tRNA(Asp) + L-Aspartate + ATP <=> L-Aspartyl-tRNA(Asp) + Diphosphate + AMP (R05577, EC 6.1.1.12). Catalysed by aspartyl-tRNA synthetase: C4N17_05745.
- L-Glutamate => L-Glutamyl-tRNA(Glu). tRNA(Glu) + L-Glutamate + ATP <=> L-Glutamyl-tRNA(Glu) + Diphosphate + AMP (R05578, EC 6.1.1.17). Catalysed by glutamyl-tRNA synthetase: C4N17_05505.
- L-Serine => L-Seryl-tRNA(Sec). ATP + L-Serine + tRNA(Sec) <=> AMP + Diphosphate + L-Seryl-tRNA(Sec) (R08218, EC 6.1.1.11). Catalysed by seryl-tRNA synthetase: C4N17_10710.

[Other genes on the map]
- C4N17_10630: tRNA-Ala [K14218]
- C4N17_08735: tRNA-Ala [K14218]
- C4N17_06180: tRNA-Arg [K14219]
- C4N17_06665: tRNA-Arg [K14219]
- C4N17_09080: tRNA-Arg [K14219]
- C4N17_12115: tRNA-Arg [K14219]
- C4N17_10075: tRNA-Asn [K14220]
- C4N17_02310: tRNA-Asn [K14220]
- C4N17_09050: tRNA-Asp [K14221]
- C4N17_10680: tRNA-Asp [K14221]
- C4N17_10645: tRNA-Asp [K14221]
- C4N17_10670: tRNA-Cys [K14222]
- C4N17_11585: tRNA-Gln [K14223]
- C4N17_10210: tRNA-Gln [K14223]
- C4N17_09070: tRNA-Glu [K14224]
- C4N17_11495: tRNA-Glu [K14224]
- C4N17_10655: tRNA-Glu [K14224]
- C4N17_09090: tRNA-Gly [K14225]
- C4N17_11565: tRNA-Gly [K14225]
- C4N17_10665: tRNA-Gly [K14225]
- C4N17_11570: tRNA-His [K14226]
- C4N17_08740: tRNA-Ile [K14227]
- C4N17_09100: tRNA-Leu [K14228]
- C4N17_10635: tRNA-Leu [K14228]
- C4N17_11580: tRNA-Leu [K14228]
- C4N17_12120: tRNA-Leu [K14228]
- C4N17_09085: tRNA-Lys [K14229]
- C4N17_10660: tRNA-Lys [K14229]
- C4N17_11575: tRNA-Lys [K14229]
- C4N17_09075: tRNA-Met [K14230]
- C4N17_09095: tRNA-Met [K14230]
- C4N17_10625: tRNA-Met [K14230]
- C4N17_10675: tRNA-Phe [K14231]
- C4N17_09060: tRNA-Phe [K14231]
- C4N17_10215: tRNA-Pro [K14232]
- C4N17_11560: tRNA-Pro [K14232]
- C4N17_00810: tRNA-Ser [K14233]
- C4N17_09065: tRNA-Ser [K14233]
- C4N17_11500: tRNA-Thr [K14234]
- C4N17_10640: tRNA-Thr [K14234]
- C4N17_09525: tRNA-Trp [K14235]
- C4N17_11490: tRNA-Tyr [K14236]
- C4N17_10650: tRNA-Val [K14237]
- C4N17_10685: tRNA-Val [K14237]
- C4N17_09055: tRNA-Val [K14237]
